# Protein processing in endoplasmic reticulum - Naumovozyma dairenensis
KEGG pathway ndi04141
Organism: Naumovozyma dairenensis (Eukaryotes > Fungi > Ascomycetes > Saccharomycetes)
Genes are placed on KEGG's reference pathway by orthology. The organism may not use every step.
Class: Genetic Information Processing > Folding, sorting and degradation

Genes
  NDAI0B04900 (NDAI_0B04900): hypothetical protein [K10956]
  NDAI0J02130 (NDAI_0J02130): hypothetical protein [K10956]
  NDAI0A01790 (NDAI_0A01790): hypothetical protein [K09481]
  NDAI0E04720 (NDAI_0E04720): hypothetical protein [K09481]
  NDAI0F02900 (NDAI_0F02900): hypothetical protein [K07342]
  NDAI0E02660 (NDAI_0E02660): hypothetical protein [K12275]
  NDAI0K01230 (NDAI_0K01230): hypothetical protein [K09540]
  NDAI0C02440 (NDAI_0C02440): hypothetical protein [K12666]
  NDAI0H03060 (NDAI_0H03060): hypothetical protein [K12667]
  NDAI0F02630 (NDAI_0F02630): hypothetical protein [K12668]
  NDAI0B04020 (NDAI_0B04020): hypothetical protein [K12669]
  NDAI0C00930 (NDAI_0C00930): hypothetical protein [K12669]
  NDAI0A08260 (NDAI_0A08260): hypothetical protein [K12670]
  NDAI0I03100 (NDAI_0I03100): hypothetical protein [K12691]
  NDAI0D03640 (NDAI_0D03640): hypothetical protein [K07151; EC 2.4.99.18]
  NDAI0D03690 (NDAI_0D03690): hypothetical protein [K01228; EC 3.2.1.106]
  NDAI0A08490 (NDAI_0A08490): hypothetical protein [K14001]
  NDAI0C00420 (NDAI_0C00420): hypothetical protein [K09486]
  NDAI0C02310 (NDAI_0C02310): hypothetical protein [K09490; EC 5.6.1.10]
  NDAI0G05640 (NDAI_0G05640): hypothetical protein [K09523]
